A KEGG organism pathway
Organism: Desulfatibacillum aliphaticivorans (Prokaryotes > Bacteria > Thermodesulfobacteriota > Desulfatibacillum)
Derived from the reference map by orthology, which does not show that the pathway is active here.

Reactions
1D-myo-Inositol 3-phosphate => myo-Inositol. 1D-myo-Inositol 3-phosphate + H2O <=> myo-Inositol + Orthophosphate (R01187, EC 3.1.3.25). Catalysed by myo-inositol-1(or 4)-monophosphatase: Dalk_1246.
Inositol 1-phosphate => myo-Inositol. Inositol 1-phosphate + H2O <=> myo-Inositol + Orthophosphate (R01185, EC 3.1.3.25). Catalysed by myo-inositol-1(or 4)-monophosphatase: Dalk_1246.
Glycerone phosphate => D-Glyceraldehyde 3-phosphate. D-Glyceraldehyde 3-phosphate <=> Glycerone phosphate (R01015, EC 5.3.1.1). Catalysed by triosephosphate isomerase (TIM): Dalk_1354.
myo-Inositol 4-phosphate => myo-Inositol. myo-Inositol 4-phosphate + H2O <=> myo-Inositol + Orthophosphate (R01186, EC 3.1.3.25). Catalysed by myo-inositol-1(or 4)-monophosphatase: Dalk_1246.

Name of this pathway: Inositol phosphate metabolism - Desulfatibacillum aliphaticivorans
KEGG pathway dal00562
Class: Metabolism > Carbohydrate metabolism
